Organism: Simkania negevensis Z. Proteins placed by automatic annotation (unreviewed entries).

Sub-pathway: L-tryptophan from chorismate
Step 2 of 5: anthranilate phosphoribosyltransferase (EC 2.4.2.18). Genes: tRPD (SNE_A10180, F8L7Z3)
  N-(5-phospho-beta-D-ribosyl)anthranilate + diphosphate = 5-phospho-alpha-D-ribose 1-diphosphate + anthranilate [RHEA:11768]
Step 3 of 5: phosphoribosylanthranilate isomerase (EC 5.3.1.24). Genes: tRPF (SNE_A10200, F8L7Z5)
  N-(5-phospho-beta-D-ribosyl)anthranilate = 1-(2-carboxyphenylamino)-1-deoxy-D-ribulose 5-phosphate [RHEA:21540]
Step 4 of 5: indole-3-glycerol-phosphate synthase (EC 4.1.1.48). Genes: tRPC (SNE_A10190, F8L7Z4)
  1-(2-carboxyphenylamino)-1-deoxy-D-ribulose 5-phosphate + H(+) = (1S,2R)-1-C-(indol-3-yl)glycerol 3-phosphate + CO2 + H2O [RHEA:23476]
Step 5 of 5: tryptophan synthase (EC 4.2.1.20). Genes: tRPB2 (SNE_A10210, F8L7Z6), tRPA (SNE_A10220, F8L7Z7)
  (1S,2R)-1-C-(indol-3-yl)glycerol 3-phosphate + L-serine = D-glyceraldehyde 3-phosphate + L-tryptophan + H2O [RHEA:10532]

Pathway: L-tryptophan biosynthesis (amino-acid biosynthesis) in Simkania negevensis Z.
